Organism: Ophiocordyceps australis. Proteins placed by automatic annotation (unreviewed entries).

Sub-pathway: L-ornithine and urea from L-arginine
Step 1 of 1: arginase (EC 3.5.3.1). Genes: CDD81_1297 (A0A2C5X861), CDD82_1543 (A0A2C5YFV3)
  L-arginine + H2O = urea + L-ornithine [RHEA:20569]

Pathway: urea cycle (nitrogen metabolism) in Ophiocordyceps australis.
